1-deoxy-D-xylulose 5-phosphate biosynthesis in Kitasatospora gansuensis

Class: Metabolic intermediate biosynthesis. Proteins placed by automatic annotation (unreviewed entries).

Sub-pathway: 1-deoxy-D-xylulose 5-phosphate from D-glyceraldehyde 3-phosphate and pyruvate
Step 1 of 1: 1-deoxy-D-xylulose-5-phosphate synthase (EC 2.2.1.7). Genes: dxs (F4556_006075, A0A7W7SHE5), dxs (F4556_001957, A0A7W7WG36)
  D-glyceraldehyde 3-phosphate + pyruvate + H(+) = 1-deoxy-D-xylulose 5-phosphate + CO2 [RHEA:12605]
